(R)-noradrenaline biosynthesis in Aptenodytes patagonicus

Class: Catecholamine biosynthesis. Proteins placed by automatic annotation (unreviewed entries).

Sub-pathway: (R)-noradrenaline from dopamine
Step 1 of 1: dopamine beta-monooxygenase (EC 1.14.17.1). Genes: DBH (FQA23_0014824, A0A8J4UC76)
  dopamine + 2 L-ascorbate + O2 = (R)-noradrenaline + 2 monodehydro-L-ascorbate radical + H2O [RHEA:19117]
